Organism: Blastomyces silverae. Proteins placed by automatic annotation (unreviewed entries).

Sub-pathway: malonyl-CoA from acetyl-CoA
Step 1 of 1: biotin carboxylase (EC 6.3.4.14); acetyl-CoA carboxylase (EC 6.4.1.2). Genes: EMPG_14072 (A0A0H1BGS6)
  N(6)-biotinyl-L-lysyl-[protein] + hydrogencarbonate + ATP = N(6)-carboxybiotinyl-L-lysyl-[protein] + ADP + phosphate + H(+) [RHEA:13501]
  hydrogencarbonate + acetyl-CoA + ATP = malonyl-CoA + ADP + phosphate + H(+) [RHEA:11308]

Pathway: malonyl-CoA biosynthesis (lipid metabolism) in Blastomyces silverae.
